A KEGG organism pathway
Organism: Salinimonas sediminis (Prokaryotes > Bacteria > other Gammaproteobacteria > Salinimonas)
Projected from a reference pathway through KEGG orthologs, so not all of it need apply to this organism.

Interactions and regulation (reference wiring, genes placed by orthology):
  Key: -> activation, -| inhibition, => induced expression, =| repressed expression, --- binding, -+- dissociation, ..> indirect effect, -/- lost interaction, ... state change.
  D0Y50_13565 [iscS] -> D0Y50_09825 [TST]
  D0Y50_13565 [iscS] -> tusA
  tusA -> tusD
  tusD -> D0Y50_10640 [tusC]; tusE
  tusE -> mnmA (binding/association)
  D0Y50_11550 [moaD] --- moeB/D0Y50_18695 [moeB]
  D0Y50_11550 [moaD] -> D0Y50_11545 [MOCS2B]
  D0Y50_13565 [iscS] -> moeB/D0Y50_18695 [moeB]
  D0Y50_10645 [tusB] -> D0Y50_10640 [tusC]

Genes:
  D0Y50_13565: IscS subfamily cysteine desulfurase [K04487; EC 2.8.1.7]
  D0Y50_09825: sulfurtransferase [K01011; EC 2.8.1.1, 2.8.1.2]
  tusA (D0Y50_00215): sulfurtransferase TusA [K04085; EC 2.8.1.-]
  D0Y50_10645: hypothetical protein [K07237]
  D0Y50_10640: sulfur reduction protein DsrE [K07236]
  tusD (D0Y50_10635): sulfurtransferase complex subunit TusD [K07235; EC 2.8.1.-]
  [EC:2.8.1.-]
  tusE (D0Y50_10650): TusE/DsrC/DsvC family sulfur relay protein [K11179; EC 2.8.1.-]
  mnmA (D0Y50_11065): tRNA 2-thiouridine(34) synthase MnmA [K00566; EC 2.8.1.13]
  D0Y50_11545: molybdenum cofactor biosynthesis protein MoaE [K03635; EC 2.8.1.12]
  moaA (D0Y50_06155): GTP 3',8-cyclase MoaA [K03639; EC 4.1.99.22]
  D0Y50_11550: MoaD/ThiS family protein [K03636]
  moeB (D0Y50_11565): molybdopterin-synthase adenylyltransferase MoeB [K21029; EC 2.7.7.80]
  D0Y50_18695: HesA/MoeB/ThiF family protein [K21029; EC 2.7.7.80]
  moaC (D0Y50_11555): cyclic pyranopterin monophosphate synthase MoaC [K03637; EC 4.6.1.17]
  moaB (D0Y50_11560): molybdenum cofactor biosynthesis protein [K03638; EC 2.7.7.75]
  thiS (D0Y50_18700): sulfur carrier protein ThiS [K03154]

The pathway described above: Sulfur relay system - Salinimonas sediminis
KEGG pathway salm04122
Class: Genetic Information Processing > Folding, sorting and degradation
